Organism: Helianthus annuus
Source: MapMan bin assignment (PLAZA 5.0)

Genes assigned to this bin (2):
- HanXRQChr17g0538231
- HanXRQChr17g0538211

MapMan bin: DNA damage response > DNA damage sensing and signalling > DNA damage checkpoint activation > 9-1-1 DNA damage sensor complex > component RAD1-LIKE
Identifier: 14.1.3.2.2
Parent bin: DNA damage response > DNA damage sensing and signalling > DNA damage checkpoint activation > 9-1-1 DNA damage sensor complex
